A KEGG organism pathway
Organism: Corynebacterium jeddahense (Prokaryotes > Bacteria > Actinomycetota > Corynebacterium)
Projected from a reference pathway through KEGG orthologs, so not all of it need apply to this organism.
Only part of this genome's gene assignments is listed here.

[Reaction sequence 1 (genes listed for only part of it)]
(1) Sulfur-carrier protein => Adenylyl-[sulfur-carrier protein]. Reaction R07459.
(2) Adenylyl-[sulfur-carrier protein] => Thiocarboxy-[sulfur-carrier protein]. Reaction R07461.
(3) New starting compound: Glycine => Iminoglycine. Glycine + Oxygen <=> Iminoglycine + Hydrogen peroxide (R07463, EC 1.4.3.19). Catalysed by glycine oxidase: hcnC (CJEDD_03220).
(4) 1-Deoxy-D-xylulose 5-phosphate + Iminoglycine + Thiocarboxy-[sulfur-carrier protein] => 2-[(2R,5Z)-2-Carboxy-4-methylthiazol-5(2H)-ylidene]ethyl phosphate. 1-Deoxy-D-xylulose 5-phosphate + Iminoglycine + Thiocarboxy-[sulfur-carrier protein] <=> 2-[(2R,5Z)-2-Carboxy-4-methylthiazol-5(2H)-ylidene]ethyl phosphate + Sulfur-carrier protein + 2 H2O (R10247, EC 2.8.1.10). Catalysed by thiazole synthase: thiG (CJEDD_03210).
(5) 2-[(2R,5Z)-2-Carboxy-4-methylthiazol-5(2H)-ylidene]ethyl phosphate => 2-(2-Carboxy-4-methylthiazol-5-yl)ethyl phosphate. Reaction R09977.
(6) New starting compound: Aminoimidazole ribotide => 4-Amino-2-methyl-5-(phosphooxymethyl)pyrimidine. Aminoimidazole ribotide + S-Adenosyl-L-methionine <=> 4-Amino-2-methyl-5-(phosphooxymethyl)pyrimidine + 5'-Deoxyadenosine + L-Methionine + Formate + CO (R03472, EC 4.1.99.17). Catalysed by phosphomethylpyrimidine synthase: thiC (CJEDD_03265).
(7) 4-Amino-2-methyl-5-(phosphooxymethyl)pyrimidine => 4-Amino-5-hydroxymethyl-2-methylpyrimidine diphosphate. ATP + 4-Amino-2-methyl-5-(phosphooxymethyl)pyrimidine <=> ADP + 4-Amino-5-hydroxymethyl-2-methylpyrimidine diphosphate (R04509, EC 2.7.4.7). Catalysed by hydroxymethylpyrimidine kinase / phosphomethylpyrimidine kinase / thiamine-phosphate diphosphorylase: thiD (CJEDD_02035).
(8) 4-Amino-5-hydroxymethyl-2-methylpyrimidine diphosphate + 2-(2-Carboxy-4-methylthiazol-5-yl)ethyl phosphate => Thiamin monophosphate. 4-Amino-5-hydroxymethyl-2-methylpyrimidine diphosphate + 2-(2-Carboxy-4-methylthiazol-5-yl)ethyl phosphate <=> Thiamin monophosphate + Diphosphate + CO2 (R10712, EC 2.5.1.3). Catalysed by thiamine-phosphate pyrophosphorylase: thiE (CJEDD_03225); hydroxymethylpyrimidine kinase / phosphomethylpyrimidine kinase / thiamine-phosphate diphosphorylase: thiD.
(9) Thiamin monophosphate => Thiamin diphosphate. ATP + Thiamin monophosphate <=> ADP + Thiamin diphosphate (R00617, EC 2.7.4.16). Catalysed by thiamine-monophosphate kinase: thiL (CJEDD_05920).

[Reaction sequence 2 (genes listed for only part of it)]
(1) 5-(2-Hydroxyethyl)-4-methylthiazole => 4-Methyl-5-(2-phosphooxyethyl)thiazole. Reaction R04448.
(2) New starting compound: 4-Amino-5-hydroxymethyl-2-methylpyrimidine => 4-Amino-2-methyl-5-(phosphooxymethyl)pyrimidine. ATP + 4-Amino-5-hydroxymethyl-2-methylpyrimidine <=> ADP + 4-Amino-2-methyl-5-(phosphooxymethyl)pyrimidine (R03471, EC 2.7.1.49). Catalysed by hydroxymethylpyrimidine kinase / phosphomethylpyrimidine kinase / thiamine-phosphate diphosphorylase: thiD.
(3) 4-Amino-2-methyl-5-(phosphooxymethyl)pyrimidine => 4-Amino-5-hydroxymethyl-2-methylpyrimidine diphosphate. Reaction R04509 (thiD), as in step 7 of reaction sequence 1.
(4) 4-Amino-5-hydroxymethyl-2-methylpyrimidine diphosphate + 4-Methyl-5-(2-phosphooxyethyl)thiazole => Thiamin monophosphate. 4-Amino-5-hydroxymethyl-2-methylpyrimidine diphosphate + 4-Methyl-5-(2-phosphooxyethyl)thiazole <=> Diphosphate + Thiamin monophosphate (R03223, EC 2.5.1.3). Catalysed by thiamine-phosphate pyrophosphorylase: thiE; hydroxymethylpyrimidine kinase / phosphomethylpyrimidine kinase / thiamine-phosphate diphosphorylase: thiD.

[Further reactions]
Thiamin monophosphate => Thiamine. Thiamin monophosphate + H2O <=> Thiamine + Orthophosphate (R02135, EC 3.1.3.100). Catalysed by ribosome biogenesis GTPase / thiamine phosphate phosphatase: rsgA (CJEDD_02910).
Thiamin diphosphate => Thiamin monophosphate. Thiamin diphosphate + H2O <=> Thiamin monophosphate + Orthophosphate (R00615, EC 3.6.1.-). Catalysed by ribosome biogenesis GTPase / thiamine phosphate phosphatase: rsgA.
Thiamin diphosphate => Thiamin triphosphate. Thiamin diphosphate + ADP <=> Thiamin triphosphate + AMP (R11319, EC 2.7.4.3). Catalysed by adenylate kinase: adk (CJEDD_02160).
D-Glyceraldehyde 3-phosphate + Pyruvate => 1-Deoxy-D-xylulose 5-phosphate. Pyruvate + D-Glyceraldehyde 3-phosphate <=> 1-Deoxy-D-xylulose 5-phosphate + CO2 (R05636, EC 2.2.1.7). Catalysed by 1-deoxy-D-xylulose-5-phosphate synthase: dxs (CJEDD_07300).
[Enzyme]-cysteine + L-Cysteine => [Enzyme]-S-sulfanylcysteine. [Enzyme]-cysteine + L-Cysteine <=> [Enzyme]-S-sulfanylcysteine + L-Alanine (R07460, EC 2.8.1.7). Catalysed by cysteine desulfurase: iscS (CJEDD_05580).

Name of this pathway: Thiamine metabolism - Corynebacterium jeddahense
KEGG pathway cjh00730
Class: Metabolism > Metabolism of cofactors and vitamins
